mTOR signaling pathway - Pempheris klunzingeri
KEGG pathway pklu04150
Organism: Pempheris klunzingeri (Eukaryotes > Animals > Fishes > other Teleostei)
Projected from a reference pathway through KEGG orthologs, so not all of it need apply to this organism.
Only part of this genome's gene assignments is listed here.
Class: Environmental Information Processing > Signal transduction

## Interactions and regulation (reference wiring, genes placed by orthology)
- L-Leucine inhibits sesn2.
- sesn2 inhibits mios group (mios, seh1l, wdr24, wdr59, sec13).
- mios group inhibits depdc5/nprl3.
- depdc5/nprl3 inhibits rraga.
- rraga binds rragca/rragd/rragcb.
- L-Arginine inhibits castor1.
- castor1 inhibits mios group.
- castor1 binds castor2.
- AMP activates prkaa2/prkaa1.
- prkaa2/prkaa1 activates the complex of tsc1a/tsc1b/tsc2 + tbc1d7 by phosphorylation.
- prkaa2/prkaa1 inhibits mtor by phosphorylation.
- The complex of tsc1a/tsc1b/tsc2 + tbc1d7 inhibits rheb.
- rheb activates mtor.
- mtor binds mlst8, telo2, rptor and tti1.
- mtor activates clip1b/clip1a/139203325 [CLIP1], grb10b/139215143 [GRB10], lpin2 group (lpin2, lpin1a, lpin1b, 139210163 [LPIN], 139220817 [LPIN]) and rps6kb1b/rps6kb1a/139199466 [RPS6KB] by phosphorylation.
- mtor inhibits ulk1a/ulk1b/ulk2 by phosphorylation.
- telo2 binds tti1.
- rps6kb1b/rps6kb1a/139199466 [RPS6KB] activates eif4ba and rps6 by phosphorylation.
- The complex of stk11 + strada/stradb + cab39/cab39l1/cab39l activates prkaa2/prkaa1 by phosphorylation.
- slc38a9 activates lamtor1 group (lamtor1, lamtor2, lamtor3, lamtor4).
- lamtor1 group activates the complex of rraga + rragca/rragd/rragcb.
- The complex of rraga + rragca/rragd/rragcb activates mtor.
- atp6v1ab group (atp6v1ab, atp6v1b2a, atp6v1b2b, atp6v1c2, atp6v1c1b, atp6v1d, atp6v1e1a, atp6v1e1b, atp6v1f, atp6v1g1, atp6v1h, 139213003 [ATPeV1A], 139204914 [ATPeV1C]) activates lamtor1 group.
- fnip1 activates the complex of rraga + rragca/rragd/rragcb.
- skp2 inhibits rraga by ubiquitination.
- rnf152 inhibits rraga by ubiquitination.
- wnt1 group (wnt1, wnt4b, wnt4, wnt5a, wnt5b, wnt6b, wnt7bb, wnt7aa, wnt7ab, wnt7ba, wnt10a, wnt10b, wnt11, wnt16) activates the complex of fzd2 group (fzd2, fzd3b, fzd3a, fzd4, fzd5, fzd8a, fzd6, fzd9b, fzd10, 139214529 [FZD5_8]) + lrp5/lrp6.
- tnfa activates tnfrsf1a/139209264 [TNFRSF1A].
- tnfrsf1a/139209264 [TNFRSF1A] activates ikbkb.
- ikbkb inhibits the complex of tsc1a/tsc1b/tsc2 + tbc1d7 by phosphorylation.
- fzd2 group binds lrp5/lrp6.
- gsk3ba activates the complex of tsc1a/tsc1b/tsc2 + tbc1d7 by phosphorylation.
- ddit4/139211181 [DDIT4] activates the complex of tsc1a/tsc1b/tsc2 + tbc1d7.
- deptor/139217300 [DEPTOR] inhibits mtor.
- ptenb/139210739 [PTEN] inhibits Phosphatidylinositol-3,4,5-trisphosphate by phosphorylation.
- Phosphatidylinositol-3,4,5-trisphosphate activates pdpk1b.
- pdpk1b activates akt2 group (akt2, akt1, akt3b, 139210504 [AKT], 139213539 [AKT]) by phosphorylation.
- akt2 group inhibits akt1s1 and the complex of tsc1a/tsc1b/tsc2 + tbc1d7 by phosphorylation.
- akt1s1 inhibits rptor and mtor.
- mtor binds 139203438 [RICTOR].
- mtor activates prkcab/prkcaa/prkcg and sgk2b/sgk1/139215165 [SGK1] by phosphorylation.
- 139203438 [RICTOR] binds mapkap1 and prr5a/prr5l/139221584 [PRR5].
- igf3 group (igf3, igf1, insb, ins) activates igf1ra group (igf1ra, insrb, insra, 139216830 [IGF1R]).
- igf1ra group activates grb2b.
- grb2b activates sos2/139198655 [SOS].
- sos2/139198655 [SOS] activates kras/139200989 [HRAS]/139216179 [KRAS].
- kras/139200989 [HRAS]/139216179 [KRAS] activates braf/raf1a.
- braf/raf1a activates map2k1/map2k2a/map2k2b by phosphorylation.
- map2k1/map2k2a/map2k2b activates mapk1/mapk3 by phosphorylation.
- mapk1/mapk3 activates rps6kal group (rps6kal, rps6ka1, rps6ka2, rps6ka3b) by phosphorylation.
- mapk1/mapk3 inhibits the complex of tsc1a/tsc1b/tsc2 + tbc1d7 by phosphorylation.
- rps6kal group inhibits the complex of tsc1a/tsc1b/tsc2 + tbc1d7 by phosphorylation.
- grb10b/139215143 [GRB10] inhibits igf1ra group.
- pik3cb group (pik3cb, pik3ca, pik3cd, pik3r3b, pik3r2, pik3r1, 139213969 [PIK3CA_B_D], 139222504 [PIK3CA_B_D], 139202719 [PIK3R1_2_3], 139204217 [PIK3R1_2_3], 139214215 [PIK3R1_2_3]) activates Phosphatidylinositol-3,4,5-trisphosphate.
- pik3cb group activates mtor by phosphorylation.

## Genes
- wnt4b (139205141): wingless-type MMTV integration site family, member 4 [K00408]
- wnt4 (139219648): wingless-type MMTV integration site family, member 4 [K00408]
- wnt5a (139209450): wingless-type MMTV integration site family, member 5 [K00444]
- wnt5b (139222162): wingless-type MMTV integration site family, member 5 [K00444]
- wnt6b (139208234): wingless-type MMTV integration site family, member 6 [K00445]
- wnt7bb (139200886): wingless-type MMTV integration site family, member 7 [K00572]
- wnt7aa (139208602): wingless-type MMTV integration site family, member 7 [K00572]
- wnt7ab (139209482): wingless-type MMTV integration site family, member 7 [K00572]
- wnt7ba (139221600): wingless-type MMTV integration site family, member 7 [K00572]
- pik3cb (139199742): phosphatidylinositol-4,5-bisphosphate 3-kinase catalytic subunit alpha/beta/delta [K00922; EC 2.7.1.153]
- pik3ca (139202347): phosphatidylinositol-4,5-bisphosphate 3-kinase catalytic subunit alpha/beta/delta [K00922; EC 2.7.1.153]
- pik3cd (139209610): phosphatidylinositol-4,5-bisphosphate 3-kinase catalytic subunit alpha/beta/delta [K00922; EC 2.7.1.153]
- 139213969: phosphatidylinositol-4,5-bisphosphate 3-kinase catalytic subunit alpha/beta/delta [K00922; EC 2.7.1.153]
- 139222504: phosphatidylinositol-4,5-bisphosphate 3-kinase catalytic subunit alpha/beta/delta [K00922; EC 2.7.1.153]
- 139210739: phosphatidylinositol-3,4,5-trisphosphate 3-phosphatase and dual-specificity protein phosphatase PTEN [K01110; EC 3.1.3.16, 3.1.3.48, 3.1.3.67]
- ptenb (139219624): phosphatidylinositol-3,4,5-trisphosphate 3-phosphatase and dual-specificity protein phosphatase PTEN [K01110; EC 3.1.3.16, 3.1.3.48, 3.1.3.67]
- wnt10a (139208076): wingless-type MMTV integration site family, member 10 [K01357]
- wnt10b (139209967): wingless-type MMTV integration site family, member 10 [K01357]
- wnt11 (139212950): wingless-type MMTV integration site family, member 11 [K01384]
- wnt16 (139221663): wingless-type MMTV integration site family, member 16 [K01558]
- atp6v1h (139214673): V-type H+-transporting ATPase subunit H [K02144]
- 139213003: V-type H+-transporting ATPase subunit A [K02145; EC 7.1.2.2]
- atp6v1ab (139221027): V-type H+-transporting ATPase subunit A [K02145; EC 7.1.2.2]
- atp6v1b2a (139210891): V-type H+-transporting ATPase subunit B [K02147]
- atp6v1b2b (139218517): V-type H+-transporting ATPase subunit B [K02147]
- 139204914: V-type H+-transporting ATPase subunit C [K02148]
- atp6v1c2 (139212395): V-type H+-transporting ATPase subunit C [K02148]
- atp6v1c1b (139215325): V-type H+-transporting ATPase subunit C [K02148]
- atp6v1d (139218364): V-type H+-transporting ATPase subunit D [K02149]
- atp6v1e1a (139201401): V-type H+-transporting ATPase subunit E [K02150]
- atp6v1e1b (139221562): V-type H+-transporting ATPase subunit E [K02150]
- atp6v1f (139222013): V-type H+-transporting ATPase subunit F [K02151]
- atp6v1g1 (139218791): V-type H+-transporting ATPase subunit G [K02152]
- fzd2 (139216407): frizzled 2 [K02235]
- fzd3b (139200337): frizzled 3 [K02329]
- fzd3a (139217835): frizzled 3 [K02329]
- fzd4 (139199787): frizzled 4 [K02354]
- fzd5 (139208231): frizzled 5/8 [K02375]
- 139214529: frizzled 5/8 [K02375]
- fzd8a (139221264): frizzled 5/8 [K02375]
- fzd6 (139205290): frizzled 6 [K02376]
- pik3r3b (139202284): phosphoinositide-3-kinase regulatory subunit alpha/beta/delta [K02649]
- 139202719: phosphoinositide-3-kinase regulatory subunit alpha/beta/delta [K02649]
- 139204217: phosphoinositide-3-kinase regulatory subunit alpha/beta/delta [K02649]
- pik3r2 (139213949): phosphoinositide-3-kinase regulatory subunit alpha/beta/delta [K02649]
- 139214215: phosphoinositide-3-kinase regulatory subunit alpha/beta/delta [K02649]
- pik3r1 (139218456): phosphoinositide-3-kinase regulatory subunit alpha/beta/delta [K02649]
- prkcab (139216198): classical protein kinase C alpha type [K02677; EC 2.7.11.13]
- prkcaa (139222487): classical protein kinase C alpha type [K02677; EC 2.7.11.13]
- 139200989: GTPase HRas [K02833]
- fzd9b (139200302): frizzled 9/10 [K02842]
- fzd10 (139203668): frizzled 9/10 [K02842]
- rps6 (139198944): small subunit ribosomal protein S6e [K02991]
- lrp5 (139201865): low density lipoprotein receptor-related protein 5/6 [K03068]
- lrp6 (139221657): low density lipoprotein receptor-related protein 5/6 [K03068]
- gsk3ba (139208320): glycogen synthase kinase 3 beta [K03083; EC 2.7.11.26]
- 139198655: son of sevenless [K03099]
- sos2 (139211739): son of sevenless [K03099]
- tnfa (139215420): tumor necrosis factor superfamily, member 2 [K03156]
- tnfrsf1a (139205677): tumor necrosis factor receptor superfamily member 1A [K03158]
- 139209264: tumor necrosis factor receptor superfamily member 1A [K03158]
- wnt1 (139209522): wingless-type MMTV integration site family, member 1 [K03209]
- eif4ba (139218933): translation initiation factor 4B [K03258]
- skp2 (139219025): F-box and leucine-rich repeat protein 1 (S-phase kinase-associated protein 2) [K03875]
- grb2b (139216946): growth factor receptor-bound protein 2 [K04364]
- braf (139221552): B-Raf proto-oncogene serine/threonine-protein kinase [K04365; EC 2.7.11.1]
- raf1a (139209385): RAF proto-oncogene serine/threonine-protein kinase [K04366; EC 2.7.11.1]
- map2k1 (139201351): mitogen-activated protein kinase kinase 1 [K04368; EC 2.7.12.2]
- map2k2a (139202489): mitogen-activated protein kinase kinase 2 [K04369; EC 2.7.12.2]
- map2k2b (139213821): mitogen-activated protein kinase kinase 2 [K04369; EC 2.7.12.2]
- lamtor3 (139211969): ragulator complex protein LAMTOR3 [K04370]
- mapk1 (139203381): mitogen-activated protein kinase 1/3 [K04371; EC 2.7.11.24]
- mapk3 (139217351): mitogen-activated protein kinase 1/3 [K04371; EC 2.7.11.24]
- rps6kal (139206885): ribosomal protein S6 kinase alpha-1/2/3/6 [K04373; EC 2.7.11.1]
- rps6ka1 (139211846): ribosomal protein S6 kinase alpha-1/2/3/6 [K04373; EC 2.7.11.1]
- rps6ka2 (139215107): ribosomal protein S6 kinase alpha-1/2/3/6 [K04373; EC 2.7.11.1]
- rps6ka3b (139220874): ribosomal protein S6 kinase alpha-1/2/3/6 [K04373; EC 2.7.11.1]
- akt2 (139200217): RAC serine/threonine-protein kinase [K04456; EC 2.7.11.1]
- 139210504: RAC serine/threonine-protein kinase [K04456; EC 2.7.11.1]
- akt1 (139211620): RAC serine/threonine-protein kinase [K04456; EC 2.7.11.1]
- 139213539: RAC serine/threonine-protein kinase [K04456; EC 2.7.11.1]
- akt3b (139224906): RAC serine/threonine-protein kinase [K04456; EC 2.7.11.1]
- insb (139207341): insulin [K04526]
- ins (139224731): insulin [K04526]
- insrb (139202816): insulin receptor [K04527; EC 2.7.10.1]
- insra (139214797): insulin receptor [K04527; EC 2.7.10.1]
- 139199466: ribosomal protein S6 kinase beta [K04688; EC 2.7.11.1]
- rps6kb1b (139199996): ribosomal protein S6 kinase beta [K04688; EC 2.7.11.1]
- rps6kb1a (139212942): ribosomal protein S6 kinase beta [K04688; EC 2.7.11.1]
- igf1ra (139202027): insulin-like growth factor 1 receptor [K05087; EC 2.7.10.1]
- 139216830: insulin-like growth factor 1 receptor [K05087; EC 2.7.10.1]
- igf3 (139209340): insulin-like growth factor 1 [K05459]
- igf1 (139221578): insulin-like growth factor 1 [K05459]
- pdpk1b (139219811): 3-phosphoinositide dependent protein kinase-1 [K06276; EC 2.7.11.1]
- prkaa2 (139202985): 5'-AMP-activated protein kinase, catalytic alpha subunit [K07198; EC 2.7.11.31]
- prkaa1 (139218619): 5'-AMP-activated protein kinase, catalytic alpha subunit [K07198; EC 2.7.11.31]
- mtor (139209257): serine/threonine-protein kinase mTOR [K07203; EC 2.7.11.1]
- rptor (139225725): regulatory associated protein of mTOR [K07204]
- tsc1a (139203805): tuberous sclerosis 1 [K07206]
- tsc1b (139218701): tuberous sclerosis 1 [K07206]
- tsc2 (139199467): tuberous sclerosis 2 [K07207]
- rheb (139220945): GTP-binding protein Rheb [K07208]
- ikbkb (139203858): inhibitor of nuclear factor kappa-B kinase subunit beta [K07209; EC 2.7.11.10]
- stk11 (139214011): serine/threonine-protein kinase 11 [K07298; EC 2.7.11.1]
- kras (139200885): GTPase KRas [K07827]
- 139216179: GTPase KRas [K07827]
- mlst8 (139219789): target of rapamycin complex subunit LST8 [K08266]
- 139203438: rapamycin-insensitive companion of mTOR [K08267]
- ulk2 (139199634): serine/threonine-protein kinase ULK2 [K08269; EC 2.7.11.1]
- 139211181: DNA-damage-inducible transcript 4 [K08270]
- ddit4 (139219700): DNA-damage-inducible transcript 4 [K08270]
- strada (139216454): STE20-related kinase adapter protein alpha [K08271]
- cab39 (139200182): calcium binding protein 39 [K08272]
- cab39l1 (139207084): calcium binding protein 39 [K08272]
- cab39l (139223581): calcium binding protein 39 [K08272]
- 139203325: CAP-Gly domain-containing linker protein 1 [K10421]
- clip1b (139218852): CAP-Gly domain-containing linker protein 1 [K10421]
- clip1a (139224753): CAP-Gly domain-containing linker protein 1 [K10421]
- telo2 (139219710): telomere length regulation protein [K11137]
- sgk2b (139205068): serum/glucocorticoid-regulated kinase 1 [K13302; EC 2.7.11.1]
- 139215165: serum/glucocorticoid-regulated kinase 1 [K13302; EC 2.7.11.1]
- sgk1 (139217521): serum/glucocorticoid-regulated kinase 1 [K13302; EC 2.7.11.1]
- slc7a5 (139201038): solute carrier family 7 (L-type amino acid transporter), member 5 [K13780]
- 139209331: solute carrier family 7 (L-type amino acid transporter), member 5 [K13780]
- sec13 (139214669): protein transport protein SEC13 [K14004]
- seh1l (139205613): nucleoporin SEH1 [K14299]
- slc38a9 (139218759): solute carrier family 38 (sodium-coupled neutral amino acid transporter), member 9 [K14995]
- rnf152 (139221345): E3 ubiquitin-protein ligase RNF152 [K15705; EC 2.3.2.27]
- 139210163: phosphatidate phosphatase LPIN [K15728; EC 3.1.3.4]
- lpin2 (139214018): phosphatidate phosphatase LPIN [K15728; EC 3.1.3.4]
- lpin1a (139215618): phosphatidate phosphatase LPIN [K15728; EC 3.1.3.4]
- lpin1b (139217828): phosphatidate phosphatase LPIN [K15728; EC 3.1.3.4]
- 139220817: phosphatidate phosphatase LPIN [K15728; EC 3.1.3.4]
- akt1s1 (139216417): proline-rich AKT1 substrate 1 [K16184]
- rraga (139212822): Ras-related GTP-binding protein A/B [K16185]
- rragca (139204648): Ras-related GTP-binding protein C/D [K16186]
- rragd (139212230): Ras-related GTP-binding protein C/D [K16186]
- rragcb (139216055): Ras-related GTP-binding protein C/D [K16186]
- stradb (139223909): STE20-related kinase adapter protein beta [K17532]
- prkcg (139204736): classical protein kinase C gamma type [K19663; EC 2.7.11.13]
- grb10b (139204763): growth factor receptor-bound protein 10 [K20064]
- 139215143: growth factor receptor-bound protein 10 [K20064]
- sesn2 (139215749): sestrin 2 [K20394]
- tbc1d7 (139202542): TBC1 domain family member 7 [K20396]
- lamtor1 (139200589): ragulator complex protein LAMTOR1 [K20397]
- lamtor2 (139205353): ragulator complex protein LAMTOR2 [K20398]
- lamtor4 (139222090): ragulator complex protein LAMTOR4 [K20399]
- fnip1 (139213418): folliculin-interacting protein 1 [K20400]
- deptor (139204738): DEP domain-containing mTOR-interacting protein [K20402]
- 139217300: DEP domain-containing mTOR-interacting protein [K20402]
- tti1 (139209741): TELO2-interacting protein 1 [K20403]
- depdc5 (139213777): SEA/GATOR complex protein SEA1/DEPDC5 [K20404]
- nprl3 (139216919): nitrogen permease regulator 3 [K20406]
- mios (139204734): SEA/GATOR complex protein SEA4/MIOS [K20407]
- wdr24 (139220388): SEA/GATOR complex protein SEA2/WDR24 [K20408]
- wdr59 (139225684): SEA/GATOR complex protein SEA3/WDR59 [K20409]
- mapkap1 (139218925): target of rapamycin complex 2 subunit MAPKAP1/AVO1 [K20410]
- prr5a (139201098): proline-rich protein 5 [K20411]
- prr5l (139201603): proline-rich protein 5 [K20411]
- 139221584: proline-rich protein 5 [K20411]
- ulk1a (139204015): serine/threonine-protein kinase ULK1 [K21357; EC 2.7.11.1]
- ulk1b (139218565): serine/threonine-protein kinase ULK1 [K21357; EC 2.7.11.1]
- castor1 (139203814): cytosolic arginine sensor for mTORC1 subunit 1 [K23080]
- castor2 (139213211): cytosolic arginine sensor for mTORC1 subunit 2 [K23081]
